Lysine metabolism in Actinopolymorpha alba DSM 45243
Subsystem of EMBL GEMs Actinopolymorpha alba DSM 45243, a genome-scale metabolic model of Actinopolymorpha alba DSM 45243. It holds 6 reactions and 4 genes.
The model file names no subsystems; reactions are grouped by the subsystem or pathway that their identifiers have in BiGG, VMH, KEGG or MetaCyc, so a group may be only a fragment of its pathway.

1. Lysine oxygenase (LYSMO), EC 1.13.12.2
   L-Lysine + O2 → CO2 + H+ + H2O + 5-Aminopentanamide  (cytosol)

2. APENTAMAH, EC 3.5.1.30
   H2O + 5-Aminopentanamide → 5-Aminopentanoate + Ammonia  (cytosol)
   Genes: WP_020579854.1

3. 5-aminopentanoate:2-oxoglutarate aminotransferase (APTNAT), EC 2.6.1.48
   2-Oxoglutarate + 5-Aminopentanoate ⇌ L-Glutamate + 5-Oxopentanoate  (cytosol)

4. Glutarate-semialdehyde:NAD+ oxidoreductase (OXPTNDH), EC 1.2.1.20
   H2O + Nicotinamide adenine dinucleotide + 5-Oxopentanoate → 2 H+ + Nicotinamide adenine dinucleotide - reduced + Glutarate  (cytosol)
   Genes: WP_020574454.1 or WP_020575484.1

5. Glutaryl-CoA synthetase (GLCOAS), EC 6.2.1.6
   ATP + Coenzyme A + Glutarate → ADP + Phosphate + Glutaryl-CoA  (cytosol)

6. Glutaryl-CoA dehydrogenase (citosol) (GLUTCOADHc), EC 1.3.99.7
   Flavin adenine dinucleotide oxidized + H+ + Glutaryl-CoA → Crotonoyl-CoA + CO2 + Flavin adenine dinucleotide reduced  (cytosol)
   Genes: WP_020576592.1